# Vitamin B6 metabolism - Corynebacterium comes
KEGG pathway ccoe00750
Organism: Corynebacterium comes (Prokaryotes > Bacteria > Actinomycetota > Corynebacterium)
Derived from the reference map by orthology, which does not show that the pathway is active here.
Class: Metabolism > Metabolism of cofactors and vitamins

Reactions
- 2-Oxo-3-hydroxy-4-phosphobutanoate <=> O-Phospho-4-hydroxy-L-threonine. O-Phospho-4-hydroxy-L-threonine + 2-Oxoglutarate <=> 2-Oxo-3-hydroxy-4-phosphobutanoate + L-Glutamate (R05085, EC 2.6.1.52). Catalysed by phosphoserine aminotransferase: serC (CETAM_03585).
- D-Ribose 5-phosphate + D-Glyceraldehyde 3-phosphate + L-Glutamine => Pyridoxal phosphate. D-Ribose 5-phosphate + D-Glyceraldehyde 3-phosphate + L-Glutamine <=> Pyridoxal phosphate + L-Glutamate + 3 H2O + Orthophosphate (R10089, EC 4.3.3.6). Catalysed by pyridoxal 5'-phosphate synthase pdxS subunit: pdxS (CETAM_10365); pyridoxal 5'-phosphate synthase pdxT subunit: pdxT (CETAM_10370).
- O-Phospho-4-hydroxy-L-threonine => 4-Hydroxy-L-threonine. O-Phospho-4-hydroxy-L-threonine + H2O <=> 4-Hydroxy-L-threonine + Orthophosphate (R05086, EC 4.2.3.1). Catalysed by threonine synthase: thrC (CETAM_09085).
- Pyridoxal => Pyridoxal phosphate. ATP + Pyridoxal <=> ADP + Pyridoxal phosphate (R00174, EC 2.7.1.35). Catalysed by pyridoxine kinase: pdxY (CETAM_09720).
- Pyridoxine => Pyridoxine phosphate. ATP + Pyridoxine <=> ADP + Pyridoxine phosphate (R01909, EC 2.7.1.35). Catalysed by pyridoxine kinase: pdxY.
- Pyridoxamine => Pyridoxamine phosphate. ATP + Pyridoxamine <=> ADP + Pyridoxamine phosphate (R02493, EC 2.7.1.35). Catalysed by pyridoxine kinase: pdxY.

Modules complete in this genome
- Pyridoxal phosphate biosynthesis, R5P + glyceraldehyde-3P + glutamine => pyridoxal-P (M00916)
